MapMan bin: Protein biosynthesis > aminoacyl-tRNA synthetase activities > glutamyl-tRNA-dependent amidotransferase complex > component GatC
Species: Cenchrus purpureus
Database: MapMan bin assignment (PLAZA 5.0)
Identifier: 17.2.8.3
Parent bin: Protein biosynthesis > aminoacyl-tRNA synthetase activities > glutamyl-tRNA-dependent amidotransferase complex

Genes assigned to this bin (2):
- GWHGAORA019017
- GWHGAORA051592
